Organism: Spirodela polyrhiza
Source: MapMan bin assignment (MapMan store resource 545)

Genes assigned to this bin (1):
- spipo29g0008000

MapMan bin: RNA processing > RNA homeostasis > mRNA deadenylation-dependent decay > XRN4-exoribonuclease cofactor (LARP1)
Identifier: 16.4.3.4
Parent bin: RNA processing > RNA homeostasis > mRNA deadenylation-dependent decay
